Lipoprotein biosynthesis (signal peptide cleavage) in Megalodesulfovibrio gigas DSM 1382 = ATCC 19364

Class: Protein modification. Proteins placed by automatic annotation (unreviewed entries).

Other members. Genes: lspA (DGI_2775, T2GD45)
